Organism: Chenopodium quinoa
Source: MapMan bin assignment (PLAZA 5.0)

Genes assigned to this bin (2):
- AUR62012488
- LOC110693515 (F-box/kelch-repeat protein At1g30090-like)

MapMan bin: External stimuli response > light > red/far red light > substrate adaptor of phytochrome signalling SCF ubiquitin ligase (AFR)
Identifier: 26.1.1.5
Parent bin: External stimuli response > light > red/far red light
